Organism: Limibacillus halophilus. Proteins placed by automatic annotation (unreviewed entries).

Sub-pathway: S-adenosyl-L-methionine from L-methionine
Step 1 of 1: methionine adenosyltransferase (EC 2.5.1.6). Genes: metK (FHR98_002849, A0A839SUS4)
  L-methionine + ATP + H2O = S-adenosyl-L-methionine + phosphate + diphosphate [RHEA:21080]

Pathway: S-adenosyl-L-methionine biosynthesis (amino-acid biosynthesis) in Limibacillus halophilus.
